Glycolysis / Gluconeogenesis - Chenopodium quinoa (quinoa)
KEGG pathway cqi00010
Organism: Chenopodium quinoa (quinoa) (Eukaryotes > Plants > Eudicots > Goosefoot family)
Derived from the reference map by orthology, which does not show that the pathway is active here.
Only part of this genome's gene assignments is listed here.
Class: Metabolism > Carbohydrate metabolism

[Glycolysis (Embden-Meyerhof pathway), glucose => pyruvate (module M00001, complete in this genome)]
1) alpha-D-Glucose => alpha-D-Glucose 6-phosphate. ATP + alpha-D-Glucose <=> ADP + alpha-D-Glucose 6-phosphate (R01786, EC 2.7.1.1). Catalysed by hexokinase: 110686362, 110688727, 110690932, 110707684, 110715383, 110715552, 110717167, 110729878, 110729879, 110729881, 110736264.
2) alpha-D-Glucose 6-phosphate <=> D-Fructose 6-phosphate (R13199, EC 5.3.1.9). Catalysed by glucose-6-phosphate isomerase: 110692794, 110706679, 110709730, 110732694.
3) D-Fructose 6-phosphate => D-Fructose 1,6-bisphosphate. ATP + D-Fructose 6-phosphate <=> ADP + D-Fructose 1,6-bisphosphate (R00756, EC 2.7.1.11). Catalysed by 6-phosphofructokinase 1: 110690897, 110692319, 110692674, 110705518, 110706292, 110711464, 110713332, 110715485, 110723769, 110729895, 110730405, 110740237.
4) D-Fructose 1,6-bisphosphate <=> Glycerone phosphate + D-Glyceraldehyde 3-phosphate (R01068, EC 4.1.2.13). Catalysed by fructose-bisphosphate aldolase, class I: 110695777, 110701331, 110705177, 110707065, 110709420, 110711044, 110712767, 110712768, 110718872, 110729347, 110729370, 110736667.
5) Glycerone phosphate <=> D-Glyceraldehyde 3-phosphate. D-Glyceraldehyde 3-phosphate <=> Glycerone phosphate (R01015, EC 5.3.1.1). Catalysed by triosephosphate isomerase (TIM): 110684055, 110688416, 110715298, 110718584, 110733287, 110739768.
6) D-Glyceraldehyde 3-phosphate <=> 3-Phospho-D-glyceroyl phosphate. D-Glyceraldehyde 3-phosphate + Orthophosphate + NAD+ <=> 3-Phospho-D-glyceroyl phosphate + NADH + H+ (R01061, EC 1.2.1.12). Catalysed by glyceraldehyde 3-phosphate dehydrogenase (phosphorylating): 110697499, 110702866, 110710411, 110712417, 110722419.
7) 3-Phospho-D-glyceroyl phosphate <=> 3-Phospho-D-glycerate. ATP + 3-Phospho-D-glycerate <=> ADP + 3-Phospho-D-glyceroyl phosphate (R01512, EC 2.7.2.3). Catalysed by phosphoglycerate kinase: 110685595, 110690292, 110713524, 110717206, 110722395, 110722396, 110728752.
8) 3-Phospho-D-glycerate <=> 2-Phospho-D-glycerate. 2-Phospho-D-glycerate <=> 3-Phospho-D-glycerate (R01518, EC 5.4.2.11, 5.4.2.12). Catalysed by 2,3-bisphosphoglycerate-dependent phosphoglycerate mutase: 110706545; 2,3-bisphosphoglycerate-independent phosphoglycerate mutase: 110690759, 110731993; 2,3-bisphosphoglycerate-dependent phosphoglycerate mutase: 110682273, 110716855, 110717477, 110717731.
9) 2-Phospho-D-glycerate <=> Phosphoenolpyruvate. 2-Phospho-D-glycerate <=> Phosphoenolpyruvate + H2O (R00658, EC 4.2.1.11). Catalysed by enolase 1/2/3: 110683393, 110688333, 110709242, 110726083, 110729395.
10) Phosphoenolpyruvate => Pyruvate. ATP + Pyruvate <=> ADP + Phosphoenolpyruvate (R00200, EC 2.7.1.40). Catalysed by pyruvate kinase: 110696399.

[Gluconeogenesis, oxaloacetate => fructose-6P (module M00003, complete in this genome)]
1) Oxaloacetate => Phosphoenolpyruvate. ATP + Oxaloacetate <=> ADP + Phosphoenolpyruvate + CO2 (R00341, EC 4.1.1.49). Catalysed by phosphoenolpyruvate carboxykinase (ATP): 110706401, 110713391.
2) Phosphoenolpyruvate <=> 2-Phospho-D-glycerate. Reaction R00658 (110683393, 110688333, 110709242, 110726083, 110729395), as in step 9 of module M00001.
3) 2-Phospho-D-glycerate <=> 3-Phospho-D-glycerate. Reaction R01518 (110706545, 110690759, 110731993, 110682273, 110716855, 110717477, 110717731), as in step 8 of module M00001.
4) 3-Phospho-D-glycerate <=> 3-Phospho-D-glyceroyl phosphate. Reaction R01512 (110685595, 110690292, 110713524, 110717206, 110722395, 110722396, 110728752), as in step 7 of module M00001.
5) 3-Phospho-D-glyceroyl phosphate <=> D-Glyceraldehyde 3-phosphate. Reaction R01061 (110697499, 110702866, 110710411, 110712417, 110722419), as in step 6 of module M00001.
6) D-Glyceraldehyde 3-phosphate <=> Glycerone phosphate. Reaction R01015 (110684055, 110688416, 110715298, 110718584, 110733287, 110739768), as in step 5 of module M00001.
7) Glycerone phosphate + D-Glyceraldehyde 3-phosphate <=> D-Fructose 1,6-bisphosphate. Reaction R01068 (110695777, 110701331, 110705177, 110707065, 110709420, 110711044, 110712767, 110712768, 110718872, 110729347, 110729370, 110736667), as in step 4 of module M00001.
8) D-Fructose 1,6-bisphosphate => D-Fructose 6-phosphate. D-Fructose 1,6-bisphosphate + H2O <=> D-Fructose 6-phosphate + Orthophosphate (R00762, EC 3.1.3.11). Catalysed by fructose-1,6-bisphosphatase I: 110716244, 110724145, 110725867, 110735721, 110737921, 110740069.

[Pyruvate oxidation, pyruvate => acetyl-CoA (module M00307, complete in this genome)]
1) Pyruvate + Thiamin diphosphate => 2-(alpha-Hydroxyethyl)thiamine diphosphate. Pyruvate + Thiamin diphosphate <=> 2-(alpha-Hydroxyethyl)thiamine diphosphate + CO2 (R00014, EC 1.2.4.1, 4.1.1.1). Catalysed by pyruvate dehydrogenase E1 component subunit alpha: 110697506, 110698093, 110705204, 110713867, 110735092; pyruvate dehydrogenase E1 component subunit beta: 110690489, 110696550, 110703927, 110708889, 110708957, 110709042, 110711593, 110728546, 110739657; pyruvate decarboxylase: 110715063.
2) 2-(alpha-Hydroxyethyl)thiamine diphosphate + Enzyme N6-(lipoyl)lysine <=> [Dihydrolipoyllysine-residue acetyltransferase] S-acetyldihydrolipoyllysine + Thiamin diphosphate (R03270, EC 1.2.4.1). Catalysed by pyruvate dehydrogenase E1 component subunit alpha: 110697506, 110698093, 110705204, 110713867, 110735092; pyruvate dehydrogenase E1 component subunit beta: 110690489, 110696550, 110703927, 110708889, 110708957, 110709042, 110711593, 110728546, 110739657.
3) [Dihydrolipoyllysine-residue acetyltransferase] S-acetyldihydrolipoyllysine <=> Acetyl-CoA + Enzyme N6-(dihydrolipoyl)lysine. Acetyl-CoA + Enzyme N6-(dihydrolipoyl)lysine <=> CoA + [Dihydrolipoyllysine-residue acetyltransferase] S-acetyldihydrolipoyllysine (R02569, EC 2.3.1.12). Catalysed by pyruvate dehydrogenase E2 component (dihydrolipoyllysine-residue acetyltransferase): 110691230, 110713887, 110714576, 110719476, 110720264, 110721396, 110725269, 110739002.
* Alternative to steps 1-3: Pyruvate => Acetyl-CoA. Pyruvate + CoA + NAD+ <=> Acetyl-CoA + CO2 + NADH + H+ (R00209, EC 1.2.1.104). Catalysed by pyruvate dehydrogenase E1 component subunit alpha: 110697506, 110698093, 110705204, 110713867, 110735092; pyruvate dehydrogenase E1 component subunit beta: 110690489, 110696550, 110703927, 110708889, 110708957, 110709042, 110711593, 110728546, 110739657; dihydrolipoyl dehydrogenase: 110697208, 110718206, 110722076, 110738060; pyruvate dehydrogenase E2 component (dihydrolipoyllysine-residue acetyltransferase): 110691230, 110713887, 110714576, 110719476, 110720264, 110721396, 110725269, 110739002.
4) Enzyme N6-(dihydrolipoyl)lysine <=> Enzyme N6-(lipoyl)lysine. Enzyme N6-(dihydrolipoyl)lysine + NAD+ <=> Enzyme N6-(lipoyl)lysine + NADH + H+ (R07618, EC 1.8.1.4). Catalysed by dihydrolipoyl dehydrogenase: 110697208, 110718206, 110722076, 110738060.

[Further reactions]
* alpha-D-Glucose <=> beta-D-Glucose (R01602, EC 5.1.3.3). Catalysed by aldose 1-epimerase: 110723401, 110727040.
* beta-D-Glucose => beta-D-Glucose 6-phosphate. ATP + beta-D-Glucose <=> ADP + beta-D-Glucose 6-phosphate (R01600, EC 2.7.1.1). Catalysed by hexokinase: 110686362, 110688727, 110690932, 110707684, 110715383, 110715552, 110717167, 110729878, 110729879, 110729881, 110736264.
* alpha-D-Glucose 6-phosphate <=> beta-D-Glucose 6-phosphate (R02739, EC 5.1.3.15, 5.3.1.9). Catalysed by glucose-6-phosphate 1-epimerase: 110682503, 110692272, 110722645; glucose-6-phosphate isomerase: 110692794, 110706679, 110709730, 110732694.
* alpha-D-Glucose 6-phosphate <=> beta-D-Fructose 6-phosphate (R02740, EC 5.3.1.9). Catalysed by glucose-6-phosphate isomerase: 110692794, 110706679, 110709730, 110732694.
* D-Fructose 6-phosphate <=> D-Fructose 1,6-bisphosphate. Diphosphate + D-Fructose 6-phosphate <=> Orthophosphate + D-Fructose 1,6-bisphosphate (R00764, EC 2.7.1.90). Catalysed by diphosphate-dependent phosphofructokinase: 110685556, 110687414, 110719076, 110731289.
* Pyruvate <=> Phosphoenolpyruvate. ATP + Pyruvate + Orthophosphate <=> AMP + Phosphoenolpyruvate + Diphosphate (R00206, EC 2.7.9.1). Catalysed by pyruvate, orthophosphate dikinase: 110690041, 110719952.
* Acetate => Acetyl-CoA. ATP + Acetate + CoA <=> AMP + Diphosphate + Acetyl-CoA (R00235, EC 6.2.1.1). Catalysed by acetyl-CoA synthetase: 110688708, 110702658; acetate/butyrate---CoA ligase: 110692320, 110697212, 110738064.
* 2-(alpha-Hydroxyethyl)thiamine diphosphate => Acetaldehyde. Acetaldehyde + Thiamin diphosphate <=> 2-(alpha-Hydroxyethyl)thiamine diphosphate (R00755, EC 4.1.1.1). Catalysed by pyruvate decarboxylase: 110715063.
* Acetaldehyde <=> Acetate. Acetaldehyde + NAD+ + H2O <=> Acetate + NADH + H+ (R00710, EC 1.2.1.3). Catalysed by aldehyde dehydrogenase (NAD+): 110685874, 110685890, 110686663, 110694133, 110694134, 110694135, 110696021, 110696022, 110700413, 110701311, 110708489, 110709762, 110724605, 110736643; aldehyde dehydrogenase family 7 member A1: 110684394, 110688075.
* (S)-Lactate <=> Pyruvate. (S)-Lactate + NAD+ <=> Pyruvate + NADH + H+ (R00703, EC 1.1.1.27). Catalysed by L-lactate dehydrogenase: 110704635.
* Ethanol <=> Acetaldehyde. Ethanol + NADP+ <=> Acetaldehyde + NADPH + H+ (R00746, EC 1.1.1.2). Catalysed by alcohol dehydrogenase (NADP+): 110698203, 110735383.
* Ethanol <=> Acetaldehyde. Ethanol + NAD+ <=> Acetaldehyde + NADH + H+ (R00754, EC 1.1.1.1). Catalysed by alcohol dehydrogenase: 110733184; S-(hydroxymethyl)glutathione dehydrogenase / alcohol dehydrogenase: 110699057, 110699058, 110721625, 110728039; alcohol dehydrogenase class-P: 110725791, 110731861.
* D-Glucose 1-phosphate <=> alpha-D-Glucose 6-phosphate (R00959, EC 5.4.2.2). Catalysed by phosphoglucomutase: 110694404, 110697142, 110699943, 110729741.

[Modules complete in this genome]
* Glycolysis, core module involving three-carbon compounds (M00002)
* Gluconeogenesis, oxaloacetate => fructose-6P (M00003)
* Glycolysis (Embden-Meyerhof pathway), glucose => pyruvate (M00001)
* Pyruvate oxidation, pyruvate => acetyl-CoA (M00307)
